Pathway: Two-component system - Corynebacterium guangdongense
KEGG pathway cgf02020
Organism: Corynebacterium guangdongense (Prokaryotes > Bacteria > Actinomycetota > Corynebacterium)
The steps and any description are KEGG's general ones. This genome's genes are matched to them by orthology.
Class: Environmental Information Processing > Signal transduction

Interactions and regulation (reference wiring, genes placed by orthology):
Key: -> activation, -| inhibition, => induced expression, =| repressed expression, --- binding, -+- dissociation, ..> indirect effect, -/- lost interaction, ... state change.
Orthophosphate is linked to senX3 (relation type not given)
senX3 -> regX3 (phosphorylation)
regX3 => pstS2; senX3
mprB -> mprA1 (phosphorylation)
mprA1 => htrA
mtrB -> mtrA (phosphorylation)
mtrA => dnaA

Genes:
pld1 (CGUA_09540): Phospholipase D precursor [K01113; EC 3.1.3.1]
pld2 (CGUA_12570): Phospholipase D precursor [K01113; EC 3.1.3.1]
senX3 (CGUA_01960): Signal-transduction histidine kinase senX3 [K07768; EC 2.7.13.3]
regX3 (CGUA_01965): Sensory transduction protein regX3 [K07776]
pstS2 (CGUA_11205): Phosphate-binding protein PstS 2 precursor [K02040]
ctaA (CGUA_06910): Heme A synthase [K02259; EC 1.17.99.9]
mprB (CGUA_04085): Signal transduction histidine-protein kinase/phosphatase MprB [K07653; EC 2.7.13.3]
mprA1 (CGUA_04080): Response regulator MprA [K07669]
htrA (CGUA_04090): Putative serine protease HtrA [K08372; EC 3.4.21.-]
mtrB (CGUA_03395): Sensor histidine kinase MtrB [K07654; EC 2.7.13.3]
mtrA (CGUA_03390): DNA-binding response regulator MtrA [K07670]
dnaA (CGUA_00005): Chromosomal replication initiator protein DnaA [K02313]
CGUA_00490: NAD-dependent malic enzyme [K00027; EC 1.1.1.38]
narG (CGUA_05400): Nitrate reductase alpha subunit [K00370; EC 1.7.5.1, 1.7.99.-]
narY (CGUA_05395): Respiratory nitrate reductase 2 beta chain [K00371; EC 1.7.5.1, 1.7.99.-]
narX1 (CGUA_05385): Nitrate reductase-like protein NarX [K00374; EC 1.7.5.1, 1.7.99.-]
narX2 (CGUA_05390): Nitrate reductase-like protein NarX [K00373]
CGUA_01165: Putative conjugal transfer protein [K02283; EC 7.4.2.8]
CGUA_01170: hypothetical protein [K12510]
CGUA_01175: Bacterial type II secretion system protein F domain protein [K12511]
glnB (CGUA_08215): Nitrogen regulatory protein P-II [K04751]
glnA1 (CGUA_08955): Glutamine synthetase 1 [K01915; EC 6.3.1.2]
glnA2 (CGUA_09005): Glutamine synthetase 1 [K01915; EC 6.3.1.2]
glnA3 (CGUA_09065): putative glutamine synthetase 2 [K01915; EC 6.3.1.2]
bktB (CGUA_01830): Beta-ketothiolase BktB [K00626; EC 2.3.1.9]
fadI (CGUA_08260): 3-ketoacyl-CoA thiolase [K00626; EC 2.3.1.9]
pcaF2 (CGUA_10335): Beta-ketoadipyl-CoA thiolase [K00626; EC 2.3.1.9]
yiaO (CGUA_07890): 2,3-diketo-L-gulonate-binding periplasmic protein YiaO precursor [K11688]
siaT2 (CGUA_07885): Sialic acid TRAP transporter permease protein SiaT [K11689]
siaT1 (CGUA_07880): Sialic acid TRAP transporter permease protein SiaT [K11690]
crp (CGUA_01110): cAMP receptor protein [K10914]
cydA (CGUA_11150): Cytochrome bd ubiquinol oxidase subunit 1 [K00425; EC 7.1.1.7]
cydB (CGUA_11155): Cytochrome bd-I ubiquinol oxidase subunit 2 [K00426; EC 7.1.1.7]
ptpA (CGUA_09125): putative low molecular weight protein-tyrosine-phosphatase [K25307; EC 3.1.3.48]
ptp (CGUA_09560): Low molecular weight protein-tyrosine-phosphatase ptp [K25307; EC 3.1.3.48]
wecB (CGUA_09735): UDP-N-acetylglucosamine 2-epimerase [K01791; EC 5.1.3.14]
wbpA (CGUA_09470): UDP-N-acetyl-D-glucosamine 6-dehydrogenase [K02472; EC 1.1.1.336]
